Pathway: Proteasome - Purpureocillium lilacinum
KEGG pathway plj03050
Organism: Purpureocillium lilacinum (Eukaryotes > Fungi > Ascomycetes > Sordariomycetes)
Projected from a reference pathway through KEGG orthologs, so not all of it need apply to this organism.
Class: Genetic Information Processing > Folding, sorting and degradation

The proteasome is a protein-destroying apparatus involved in many essential cellular functions, such as regulation of cell cycle, cell differentiation, signal transduction pathways, antigen processing for appropriate immune responses, stress signaling, inflammatory responses, and apoptosis. It is capable of degrading a variety of cellular proteins in a rapid and timely fashion and most substrate proteins are modified by ubiquitin before their degradation by the proteasome. The proteasome is a large protein complex consisting of a proteolytic core called the 20S particle and ancillary factors that regulate its activity in various ways. The most common form is the 26S proteasome containing one 20S core particle and two 19S regulatory particles that enable the proteasome to degrade ubiquitinated proteins by an ATP-dependent mechanism. Another form is the immunoproteasome containing two 11S regulatory particles, PA28 alpha and PA28 beta, which are induced by interferon gamma under the conditions of intensified immune response. Other regulatory particles include PA28 gamma and PA200. Although PA28 gamma also belongs to a family of activators of the 20S proteasome, it is localized within the nucleus and forms a homoheptamer. PA28 gamma has been implicated in the regulation of cell cycle progression and apoptosis. PA200 has been identified as a large nuclear protein that stimulates proteasomal hydrolysis of peptides.

Genes
* PLICBS_005506 (28884231): 26S proteasome non-ATPase regulatory subunit [K03033]
* PLICBS_007213 (28885681): putative 26S proteasome regulatory subunit [K06693]
* PLICBS_003399 (28888194): uncharacterized protein [K03035]
* PLICBS_008401 (28889131): 26S proteasome regulatory subunit rpn6 [K03036]
* PLICBS_006052 (28884849): uncharacterized protein [K03037]
* PLICBS_009218 (28888788): proteasome regulatory particle subunit [K03038]
* PLICBS_005708 (28884452): 26S proteasome regulatory subunit [K03039]
* PLICBS_004313 (28892010): multicatalytic endopeptidase [K03030]
* PLICBS_005727 (28884470): regulatory particle non-ATPase [K03031]
* PLICBS_007181 (28885645): uncharacterized protein [K03029]
* PLICBS_003582 (28888383): proteasome regulatory particle base subunit [K03028]
* PLICBS_008791 (28889784): proteasome regulatory particle base subunit [K03032]
* PLICBS_007307 (28885790): uncharacterized protein [K06691]
* PLICBS_002404 (28887111): 26S proteasome regulatory subunit 7 [K03061]
* PLICBS_010594 (28891322): ATPase of 26S proteasome regulatory subunit 4 [K03062]
* PLICBS_008154 (28889408): 26S proteasome regulatory subunit 8 [K03066]
* PLICBS_007104 (28885549): 26S proteasome subunit rpt4 [K03064]
* PLICBS_006891 (28885321): 26S proteasome regulatory subunit 6A [K03065]
* PLICBS_005243 (28883954): 26S proteasome regulatory subunit 6B [K03063]
* PLICBS_007776 (28886292): uncharacterized protein [K06699]
* PLICBS_010405 (28891530): proteasome subunit YC7alpha/Y8 (protease yscE subunit 7) [K02730; EC 3.4.25.1]
* PLICBS_007453 (28885939): proteasome subunit alpha type-2 [K02726; EC 3.4.25.1]
* PLICBS_007866 (28886394): uncharacterized protein [K02728; EC 3.4.25.1]
* PLICBS_002990 (28887758): proteasome subunit alpha type-4 [K02731; EC 3.4.25.1]
* PLICBS_000910 (28883084): proteasome component pup2 [K02729; EC 3.4.25.1]
* PLICBS_009654 (28890323): uncharacterized protein [K02725; EC 3.4.25.1]
* PLICBS_002398 (28887104): uncharacterized protein [K02727; EC 3.4.25.1]
* PLICBS_000495 (28883547): proteasome subunit beta type-1 [K02738; EC 3.4.25.1]
* PLICBS_002605 (28887346): proteasome core particle subunit beta 2 [K02739; EC 3.4.25.1]
* PLICBS_007019 (28885462): proteasome core particle subunit beta 3 [K02735; EC 3.4.25.1]
* PLICBS_009446 (28890106): proteasome subunit beta type-4 [K02734; EC 3.4.25.1]
* PLICBS_002771 (28887525): proteasome subunit beta type-5 [K02737; EC 3.4.25.1]
* PLICBS_007147 (28885607): proteasome subunit beta type-6 [K02732; EC 3.4.25.1]
* PLICBS_007102 (28885547): proteasome subunit beta type-7 [K02736; EC 3.4.25.1]
* PLICBS_000842 (28883161): uncharacterized protein [K11599]
